# Vancomycin resistance - Halotia branconii
KEGG pathway hbq01502
Organism: Halotia branconii (Prokaryotes > Bacteria > Cyanobacteriota > Halotia)
Derived from the reference map by orthology, which does not show that the pathway is active here.
Class: Human Diseases > Drug resistance: antimicrobial

## Genes
  QI031_09495: M15 family metallopeptidase [K08641; EC 3.4.13.22]
  QI031_14700: D-alanine--D-alanine ligase [K01921; EC 6.3.2.4]
  QI031_15120: D-alanine--D-alanine ligase family protein [K01921; EC 6.3.2.4]
  alr (QI031_23955): alanine racemase [K01775; EC 5.1.1.1]
  murF (QI031_03335): UDP-N-acetylmuramoyl-tripeptide--D-alanyl-D-alanine ligase [K01929; EC 6.3.2.10]
  mraY (QI031_29330): phospho-N-acetylmuramoyl-pentapeptide-transferase [K01000; EC 2.7.8.13]
  murG (QI031_10420): undecaprenyldiphospho-muramoylpentapeptide beta-N-acetylglucosaminyltransferase [K02563; EC 2.4.1.227]
  QI031_21765: D-alanyl-D-alanine carboxypeptidase family protein [K07260; EC 3.4.17.14]
